Organism: Streptomyces variegatus. Proteins placed by automatic annotation (unreviewed entries).

Sub-pathway: acetyl-CoA from acetate
Step 1 of 2: acetate kinase (EC 2.7.2.1). Genes: ackA (UK15_24895, A0A0M2GH45)
  acetate + ATP = acetyl phosphate + ADP [RHEA:11352]
Step 2 of 2: phosphate acetyltransferase (EC 2.3.1.8). Genes: UK15_24900 (A0A0M2GNT1)
  acetyl-CoA + phosphate = acetyl phosphate + CoA [RHEA:19521]

Pathway: acetyl-CoA biosynthesis (metabolic intermediate biosynthesis) in Streptomyces variegatus.
